# Pyrimidine metabolism - Luteipulveratus mongoliensis
KEGG pathway lmoi00240
Organism: Luteipulveratus mongoliensis (Prokaryotes > Bacteria > Actinomycetota > Luteipulveratus)
Projected from a reference pathway through KEGG orthologs, so not all of it need apply to this organism.
Class: Metabolism > Nucleotide metabolism

Pyrimidine deoxyribonucleotide biosynthesis, UDP => dTTP (module M00938, complete in this genome)
Step 1: UDP => dUDP. dUDP + Thioredoxin disulfide + H2O <=> Thioredoxin + UDP (R02018, EC 1.17.4.1). Catalysed by ribonucleoside-diphosphate reductase alpha chain: VV02_04470, VV02_17710; ribonucleoside-diphosphate reductase beta chain: VV02_04465.
Step 2: dUDP <=> dUTP. ATP + dUDP <=> ADP + dUTP (R02331, EC 2.7.4.6). Catalysed by nucleoside-diphosphate kinase: VV02_18375.
Step 3: dUTP => dUMP. dUTP + H2O <=> dUMP + Diphosphate (R02100, EC 3.6.1.23). Catalysed by dUTP diphosphatase: VV02_16425.
Step 4: dUMP => dTMP. dUMP + 5,10-Methylenetetrahydrofolate <=> Dihydrofolate + dTMP (R02101, EC 2.1.1.45). Catalysed by thymidylate synthase: VV02_18245.
Step 5: dTMP => dTDP. ATP + dTMP <=> ADP + dTDP (R02094, EC 2.7.4.9). Catalysed by dTMP kinase: VV02_23320.
Step 6: dTDP <=> dTTP. ATP + dTDP <=> ADP + dTTP (R02093, EC 2.7.4.6). Catalysed by nucleoside-diphosphate kinase: VV02_18375.

Pyrimidine ribonucleotide biosynthesis, UMP => UDP/UTP,CDP/CTP (module M00052, complete in this genome)
Step 1: UMP <=> UDP. ATP + UMP <=> ADP + UDP (R00158, EC 2.7.4.22). Catalysed by uridylate kinase: pyrH (VV02_11975).
Step 2: UDP <=> UTP. ATP + UDP <=> ADP + UTP (R00156, EC 2.7.4.6). Catalysed by nucleoside-diphosphate kinase: VV02_18375.
Step 3: UTP => CTP. ATP + UTP + Ammonia <=> ADP + Orthophosphate + CTP (R00571, EC 6.3.4.2). Catalysed by CTP synthase: VV02_13820. Alternatively: ATP + UTP + L-Glutamine + H2O <=> ADP + Orthophosphate + CTP + L-Glutamate (R00573, EC 6.3.4.2). Catalysed by CTP synthase: VV02_13820.
Step 4: CTP <=> CDP. ATP + CDP <=> ADP + CTP (R00570, EC 2.7.4.6). Catalysed by nucleoside-diphosphate kinase: VV02_18375.

Deoxyribonucleotide biosynthesis, ADP/GDP/CDP/UDP => dATP/dGTP/dCTP/dUTP (module M00053, complete in this genome)
Step 1: ADP => dADP. dADP + Thioredoxin disulfide + H2O <=> Thioredoxin + ADP (R02017, EC 1.17.4.1). Catalysed by ribonucleoside-diphosphate reductase alpha chain: VV02_04470, VV02_17710; ribonucleoside-diphosphate reductase beta chain: VV02_04465.
Step 2: dADP => dATP. ATP + dADP <=> ADP + dATP (R01137, EC 2.7.4.6). Catalysed by nucleoside-diphosphate kinase: VV02_18375.
Step 3: New starting compound: GDP => dGDP. dGDP + Thioredoxin disulfide + H2O <=> GDP + Thioredoxin (R02019, EC 1.17.4.1). Catalysed by ribonucleoside-diphosphate reductase alpha chain: VV02_04470, VV02_17710; ribonucleoside-diphosphate reductase beta chain: VV02_04465.
Step 4: dGDP => dGTP. ATP + dGDP <=> ADP + dGTP (R01857, EC 2.7.4.6). Catalysed by nucleoside-diphosphate kinase: VV02_18375.
Step 5: New starting compound: CDP => dCDP. dCDP + Thioredoxin disulfide + H2O <=> Thioredoxin + CDP (R02024, EC 1.17.4.1). Catalysed by ribonucleoside-diphosphate reductase alpha chain: VV02_04470, VV02_17710; ribonucleoside-diphosphate reductase beta chain: VV02_04465.
Step 6: dCDP <=> dCTP. ATP + dCDP <=> ADP + dCTP (R02326, EC 2.7.4.6). Catalysed by nucleoside-diphosphate kinase: VV02_18375.
Step 7: New starting compound: UDP => dUDP. Reaction R02018 (VV02_04470, VV02_17710, VV02_04465), as in step 1 of module M00938.
Step 8: dUDP <=> dUTP. Reaction R02331 (VV02_18375), as in step 2 of module M00938.

De novo pyrimidine biosynthesis, glutamine (+ PRPP) => UMP (module M00051, partly present)
Step 1: L-Glutamine => Carbamoyl phosphate. 2 ATP + L-Glutamine + HCO3- + H2O <=> 2 ADP + Orthophosphate + L-Glutamate + Carbamoyl phosphate (R00575, EC 6.3.5.5). Catalysed by carbamoyl-phosphate synthase large subunit: carB (VV02_14010); carbamoyl-phosphate synthase small subunit: VV02_14005.
Step 2: Carbamoyl phosphate => N-Carbamoyl-L-aspartate. Carbamoyl phosphate + L-Aspartate <=> Orthophosphate + N-Carbamoyl-L-aspartate (R01397, EC 2.1.3.2). Catalysed by aspartate carbamoyltransferase catalytic subunit: VV02_13995.
Step 3: N-Carbamoyl-L-aspartate <=> (S)-Dihydroorotate. (S)-Dihydroorotate + H2O <=> N-Carbamoyl-L-aspartate (R01993, EC 3.5.2.3). Catalysed by dihydroorotase: VV02_14000.
Step 4: (S)-Dihydroorotate <=> Orotate. (S)-Dihydroorotate + Quinone <=> Orotate + Hydroquinone (R01868, EC 1.3.5.2). Catalysed by dihydroorotate dehydrogenase: VV02_10045.
Step 5: Orotate + 5-Phospho-alpha-D-ribose 1-diphosphate <=> Orotidine 5'-phosphate. Orotidine 5'-phosphate + Diphosphate <=> Orotate + 5-Phospho-alpha-D-ribose 1-diphosphate (R01870, EC 2.4.2.10). Catalysed by orotate phosphoribosyltransferase: VV02_00215, VV02_06035.
Step 6: Orotidine 5'-phosphate => UMP. Orotidine 5'-phosphate <=> UMP + CO2 (R00965, EC 4.1.1.23). Catalysed by orotidine-5'-phosphate decarboxylase: VV02_14015.

Pyrimidine degradation, uracil => beta-alanine, thymine => 3-aminoisobutanoate (module M00046, partly present)
Step 1: Uracil <=> 5,6-Dihydrouracil. Reaction R00978 or R00977. No gene is listed for this step.
Step 2: 5,6-Dihydrouracil <=> 3-Ureidopropionate. 5,6-Dihydrouracil + H2O <=> 3-Ureidopropionate (R02269, EC 3.5.2.2). Catalysed by dihydropyrimidinase: VV02_18445.
Step 3: 3-Ureidopropionate => beta-Alanine. 3-Ureidopropionate + H2O <=> beta-Alanine + CO2 + Ammonia (R00905, EC 3.5.1.6). Catalysed by beta-ureidopropionase: VV02_18435; beta-ureidopropionase / N-carbamoyl-L-amino-acid hydrolase: VV02_04860.
Step 4: New starting compound: Thymine <=> (R)-5,6-Dihydrothymine. Reaction R01415 or R11026. No gene is listed for this step.
Step 5: (R)-5,6-Dihydrothymine <=> (R)-3-Ureidoisobutyrate. (R)-5,6-Dihydrothymine + H2O <=> (R)-3-Ureidoisobutyrate (R03055, EC 3.5.2.2). Catalysed by dihydropyrimidinase: VV02_18445.
Step 6: (R)-3-Ureidoisobutyrate => (R)-3-Amino-2-methylpropanoate. (R)-3-Ureidoisobutyrate + H2O <=> (R)-3-Amino-2-methylpropanoate + CO2 + Ammonia (R04666, EC 3.5.1.6). Catalysed by beta-ureidopropionase: VV02_18435; beta-ureidopropionase / N-carbamoyl-L-amino-acid hydrolase: VV02_04860.

Further reactions
* Uracil => UMP. UMP + Diphosphate <=> Uracil + 5-Phospho-alpha-D-ribose 1-diphosphate (R00966, EC 2.4.2.9). Catalysed by uracil phosphoribosyltransferase: VV02_24445; pyrimidine operon attenuation protein / uracil phosphoribosyltransferase: VV02_13990.
* UMP => Uridine. UMP + H2O <=> Uridine + Orthophosphate (R00963, EC 3.1.3.5). Catalysed by 5'-nucleotidase: VV02_07160; 5'-nucleotidase: VV02_09975; 5'-nucleotidase / UDP-sugar diphosphatase: VV02_25005.
* Uridine => UMP. ATP + Uridine <=> ADP + UMP (R00964, EC 2.7.1.48). Catalysed by uridine kinase: VV02_10160.
* Uracil <=> Pseudouridine 5'-phosphate. Uracil + D-Ribose 5-phosphate <=> Pseudouridine 5'-phosphate + H2O (R01055, EC 4.2.1.70). Catalysed by pseudouridylate synthase: VV02_16070.
* Uridine => UMP. UTP + Uridine <=> UDP + UMP (R00967). Catalysed by uridine kinase: VV02_10160.
* Uridine => UMP. GTP + Uridine <=> GDP + UMP (R00968, EC 2.7.1.48). Catalysed by uridine kinase: VV02_10160.
* Uridine => UMP. ITP + Uridine <=> IDP + UMP (R00970). Catalysed by uridine kinase: VV02_10160.
* Uridine => UMP. dGTP + Uridine <=> dGDP + UMP (R01880). Catalysed by uridine kinase: VV02_10160.
* Uridine => UMP. dTTP + Uridine <=> dTDP + UMP (R02097). Catalysed by uridine kinase: VV02_10160.
* Uridine => UMP. dCTP + Uridine <=> dCDP + UMP (R02327). Catalysed by uridine kinase: VV02_10160.
* Uridine => UMP. dUTP + Uridine <=> dUDP + UMP (R02332). Catalysed by uridine kinase: VV02_10160.
* dUMP => dUDP. ATP + dUMP <=> ADP + dUDP (R02098, EC 2.7.4.9). Catalysed by dTMP kinase: VV02_23320.
* dUMP => Deoxyuridine. dUMP + H2O <=> Deoxyuridine + Orthophosphate (R02102, EC 3.1.3.5). Catalysed by 5'-nucleotidase: VV02_07160; 5'-nucleotidase: VV02_09975; 5'-nucleotidase / UDP-sugar diphosphatase: VV02_25005.
* Deoxyuridine => dUMP. ATP + Deoxyuridine <=> ADP + dUMP (R02099, EC 2.7.1.21). Catalysed by thymidine kinase: VV02_16465.
* Deoxyuridine <=> Uracil. Deoxyuridine + Orthophosphate <=> Uracil + 2-Deoxy-D-ribose 1-phosphate (R02484, EC 2.4.2.4). Catalysed by thymidine phosphorylase: VV02_10100.
* dTMP => Thymidine. dTMP + H2O <=> Thymidine + Orthophosphate (R01569, EC 3.1.3.5). Catalysed by 5'-nucleotidase: VV02_07160; 5'-nucleotidase: VV02_09975; 5'-nucleotidase / UDP-sugar diphosphatase: VV02_25005.
* Thymidine => dTMP. ATP + Thymidine <=> ADP + dTMP (R01567, EC 2.7.1.21). Catalysed by thymidine kinase: VV02_16465.
* Thymidine <=> Thymine + 2-Deoxy-D-ribose 1-phosphate. Thymidine + Orthophosphate <=> Thymine + 2-Deoxy-D-ribose 1-phosphate (R01570, EC 2.4.2.4). Catalysed by thymidine phosphorylase: VV02_10100.
* dTTP => dTMP. dTTP + H2O <=> dTMP + Diphosphate (R11323, EC 3.6.1.-). Catalysed by nucleoside triphosphate pyrophosphatase: VV02_10360.
* UTP => UMP. UTP + H2O <=> UMP + Diphosphate (R00662, EC 3.6.1.-). Catalysed by nucleoside triphosphate pyrophosphatase: VV02_10360.
* CTP => CMP. CTP + H2O <=> CMP + Diphosphate (R00515, EC 3.6.1.-). Catalysed by nucleoside triphosphate pyrophosphatase: VV02_10360.
* Cytidine => CMP. ATP + Cytidine <=> ADP + CMP (R00513, EC 2.7.1.48). Catalysed by uridine kinase: VV02_10160.
* CMP => Cytidine. CMP + H2O <=> Cytidine + Orthophosphate (R00511, EC 3.1.3.5). Catalysed by 5'-nucleotidase: VV02_07160; 5'-nucleotidase: VV02_09975; 5'-nucleotidase / UDP-sugar diphosphatase: VV02_25005.
* Cytidine => CMP. UTP + Cytidine <=> UDP + CMP (R00516). Catalysed by uridine kinase: VV02_10160.
* CMP <=> CDP. ATP + CMP <=> ADP + CDP (R00512, EC 2.7.4.25). Catalysed by CMP/dCMP kinase: VV02_15295.
* dCMP => Deoxycytidine. dCMP + H2O <=> Deoxycytidine + Orthophosphate (R01664, EC 3.1.3.5). Catalysed by 5'-nucleotidase: VV02_07160; 5'-nucleotidase: VV02_09975; 5'-nucleotidase / UDP-sugar diphosphatase: VV02_25005.
* dCMP <=> dCDP. ATP + dCMP <=> ADP + dCDP (R01665, EC 2.7.4.25). Catalysed by CMP/dCMP kinase: VV02_15295.
* 2'-Deoxy-5-hydroxymethylcytidine-5'-diphosphate => 2'-Deoxy-5-hydroxymethylcytidine-5'-triphosphate. 2'-Deoxy-5-hydroxymethylcytidine-5'-diphosphate + ATP <=> 2'-Deoxy-5-hydroxymethylcytidine-5'-triphosphate + ADP (R00139, EC 2.7.4.6). Catalysed by nucleoside-diphosphate kinase: VV02_18375.
* Deoxycytidine => Deoxyuridine. Deoxycytidine + H2O <=> Deoxyuridine + Ammonia (R02485, EC 3.5.4.5). Catalysed by cytidine deaminase: VV02_10085.
* dCTP => dUTP. dCTP + H2O <=> dUTP + Ammonia (R02325, EC 3.5.4.13). Catalysed by dCTP deaminase: VV02_24885.
* Cytidine => CMP. GTP + Cytidine <=> GDP + CMP (R00517, EC 2.7.1.48). Catalysed by uridine kinase: VV02_10160.
* Cytidine => CMP. dATP + Cytidine <=> dADP + CMP (R01548). Catalysed by uridine kinase: VV02_10160.
* Cytidine => Uridine. Cytidine + H2O <=> Uridine + Ammonia (R01878, EC 3.5.4.5). Catalysed by cytidine deaminase: VV02_10085.
* Cytidine => CMP. dGTP + Cytidine <=> dGDP + CMP (R02091). Catalysed by uridine kinase: VV02_10160.
* Cytidine => CMP. dCTP + Cytidine <=> dCDP + CMP (R02371). Catalysed by uridine kinase: VV02_10160.
* Cytidine => CMP. dUTP + Cytidine <=> dUDP + CMP (R02372). Catalysed by uridine kinase: VV02_10160.
* 2',3'-Cyclic UMP => 3'-UMP. 2',3'-Cyclic UMP + H2O <=> 3'-UMP (R03538, EC 3.1.4.16). Catalysed by 2',3'-cyclic-nucleotide 2'-phosphodiesterase / 3'-nucleotidase: VV02_11400.
* 3'-UMP => Uridine. 3'-UMP + H2O <=> Uridine + Orthophosphate (R01877, EC 3.1.3.6). Catalysed by 2',3'-cyclic-nucleotide 2'-phosphodiesterase / 3'-nucleotidase: VV02_11400.
* 2',3'-Cyclic CMP => 3'-CMP. 2',3'-Cyclic CMP + H2O <=> 3'-CMP (R03929, EC 3.1.4.16). Catalysed by 2',3'-cyclic-nucleotide 2'-phosphodiesterase / 3'-nucleotidase: VV02_11400.
* 3'-CMP => Cytidine. 3'-CMP + H2O <=> Cytidine + Orthophosphate (R02370, EC 3.1.3.6). Catalysed by 2',3'-cyclic-nucleotide 2'-phosphodiesterase / 3'-nucleotidase: VV02_11400.

Modules complete in this genome
* Pyrimidine ribonucleotide biosynthesis, UMP => UDP/UTP,CDP/CTP (M00052)
* Deoxyribonucleotide biosynthesis, ADP/GDP/CDP/UDP => dATP/dGTP/dCTP/dUTP (M00053)
* Pyrimidine deoxyribonucleotide biosynthesis, UDP => dTTP (M00938)
